# Nitrogen metabolism - Drosophila virilis
KEGG pathway dvi00910
Organism: Drosophila virilis (Eukaryotes > Animals > Insects > Diptera)
Derived from the reference map by orthology, which does not show that the pathway is active here.
Class: Metabolism > Energy metabolism

## Reactions
Ammonia => L-Glutamine. ATP + L-Glutamate + Ammonia <=> ADP + Orthophosphate + L-Glutamine (R00253, EC 6.3.1.2). Catalysed by glutamine synthetase: Gs2 (6635471), Gs1 (6635652).
L-Glutamate <=> Ammonia. L-Glutamate + NAD+ + H2O <=> 2-Oxoglutarate + Ammonia + NADH + H+ (R00243, EC 1.4.1.3). Catalysed by glutamate dehydrogenase (NAD(P)+): Gdh (6630253), 6630921, 6630922.
L-Glutamate <=> Ammonia. L-Glutamate + NADP+ + H2O <=> 2-Oxoglutarate + Ammonia + NADPH + H+ (R00248, EC 1.4.1.3). Catalysed by glutamate dehydrogenase (NAD(P)+): Gdh, 6630921, 6630922.
L-Glutamine => L-Glutamate. 2 L-Glutamate + NAD+ <=> L-Glutamine + 2-Oxoglutarate + NADH + H+ (R00093, EC 1.4.1.14). Catalysed by glutamate synthase (NADH): 6622079.
CO2 => HCO3-. HCO3- + H+ <=> CO2 + H2O (R10092, EC 4.2.1.1). Catalysed by carbonic anhydrase: CAH9 (6629758), CAH8 (6630068), CAH3 (6632121), CAH7 (6632708), CAH1 (6634322); carbonic anhydrase: CAHbeta (6631233).
